DNA replication - Clavibacter phaseoli
KEGG pathway cpha03030
Organism: Clavibacter phaseoli (Prokaryotes > Bacteria > Actinomycetota > Clavibacter)
The steps and any description are KEGG's general ones. This genome's genes are matched to them by orthology.
Class: Genetic Information Processing > Replication and repair

[Genes]
FGI33_04570: 3'-5' exonuclease [K02342; EC 2.7.7.7]
FGI33_02025: 3'-5' exonuclease [K02342; EC 2.7.7.7]
dnaE (FGI33_03865): DNA polymerase III subunit alpha [K02337; EC 2.7.7.7]
FGI33_08825: DNA polymerase III subunit gamma and tau [K02343; EC 2.7.7.7]
FGI33_08675: DNA polymerase III subunit delta' [K02341; EC 2.7.7.7]
holA (FGI33_05475): DNA polymerase III subunit delta [K02340; EC 2.7.7.7]
FGI33_13130: DNA polymerase III subunit beta [K02338; EC 2.7.7.7]
dnaB (FGI33_13235): replicative DNA helicase [K02314; EC 5.6.2.3]
FGI33_05300: DNA primase [K02316; EC 2.7.7.101]
FGI33_13220: single-stranded DNA-binding protein [K03111]
FGI33_08965: ribbon-helix-helix protein, CopG family [K03469; EC 3.1.26.4]
FGI33_06375: ribonuclease HII [K03470; EC 3.1.26.4]
polA (FGI33_04370): DNA polymerase I [K02335; EC 2.7.7.7]
ligA (FGI33_06230): NAD-dependent DNA ligase LigA [K01972; EC 6.5.1.2]
